N-acetylneuraminate degradation in Streptomyces alboflavus

Class: Amino-sugar metabolism. Proteins placed by automatic annotation (unreviewed entries).

Sub-pathway: D-fructose 6-phosphate from N-acetylneuraminate
Step 5 of 5: glucosamine-6-phosphate deaminase (EC 3.5.99.6). Genes: nagB (SMD44_05815, A0A1Z1WIR8)
  alpha-D-glucosamine 6-phosphate + H2O = beta-D-fructose 6-phosphate + NH4(+) [RHEA:12172]
